Fatty acid beta-oxidation in Arcticibacterium luteifluviistationis

Class: Lipid metabolism. Proteins placed by automatic annotation (unreviewed entries).

Member: 3-hydroxyacyl-CoA dehydrogenase (EC 1.1.1.35). Genes: DJ013_15470 (A0A2Z4GEN0)
  a (3S)-3-hydroxyacyl-CoA + NAD(+) = a 3-oxoacyl-CoA + NADH + H(+) [RHEA:22432]
Other members. Genes: DJ013_18800 (A0A2Z4GGH6)
